A KEGG organism pathway
Organism: Musicola paradisiaca (Prokaryotes > Bacteria > Enterobacteria > Musicola)
Derived from the reference map by orthology, which does not show that the pathway is active here.

[Reactions]
Methylphosphonate => alpha-D-Ribose 1-methylphosphonate 5-triphosphate. ATP + Methylphosphonate <=> alpha-D-Ribose 1-methylphosphonate 5-triphosphate + Adenine (R10185, EC 2.7.8.37). Catalysed by alpha-D-ribose 1-methylphosphonate 5-triphosphate synthase subunit PhnL: Dd703_1313; alpha-D-ribose 1-methylphosphonate 5-triphosphate synthase subunit PhnI: Dd703_1310; alpha-D-ribose 1-methylphosphonate 5-triphosphate synthase subunit PhnH: Dd703_1309; alpha-D-ribose 1-methylphosphonate 5-triphosphate synthase subunit PhnG: Dd703_1308.
alpha-D-Ribose 1-methylphosphonate 5-triphosphate => alpha-D-Ribose 1-methylphosphonate 5-phosphate. alpha-D-Ribose 1-methylphosphonate 5-triphosphate + H2O <=> alpha-D-Ribose 1-methylphosphonate 5-phosphate + Diphosphate (R10186, EC 3.6.1.63). Catalysed by alpha-D-ribose 1-methylphosphonate 5-triphosphate diphosphatase: Dd703_1314.
alpha-D-Ribose 1-methylphosphonate 5-phosphate => Methane + alpha-D-Ribose 1,2-cyclic phosphate 5-phosphate. alpha-D-Ribose 1-methylphosphonate 5-phosphate + S-Adenosyl-L-methionine + Reduced acceptor <=> alpha-D-Ribose 1,2-cyclic phosphate 5-phosphate + Methane + L-Methionine + 5'-Deoxyadenosine + Acceptor (R10204, EC 4.7.1.1). Catalysed by alpha-D-ribose 1-methylphosphonate 5-phosphate C-P lyase: Dd703_1311.
alpha-D-Ribose 1,2-cyclic phosphate 5-phosphate => D-Ribose 1,5-bisphosphate. alpha-D-Ribose 1,2-cyclic phosphate 5-phosphate + H2O <=> D-Ribose 1,5-bisphosphate (R10205, EC 3.1.4.55). Catalysed by phosphoribosyl 1,2-cyclic phosphate phosphodiesterase: Dd703_1316.

This pathway is Phosphonate and phosphinate metabolism - Musicola paradisiaca.
KEGG pathway dda00440
Class: Metabolism > Metabolism of other amino acids
